Teichoic acid biosynthesis - Neisseria sicca
KEGG pathway nsc00552
Organism: Neisseria sicca (Prokaryotes > Bacteria > Betaproteobacteria > Neisseria)
The steps and any description are KEGG's general ones. This genome's genes are matched to them by orthology.
Class: Metabolism > Glycan biosynthesis and metabolism

[Reactions]
- di-trans,poly-cis-Undecaprenyl diphosphate => di-trans,poly-cis-Undecaprenyl phosphate. di-trans,poly-cis-Undecaprenyl diphosphate + H2O <=> di-trans,poly-cis-Undecaprenyl phosphate + Orthophosphate (R05627, EC 3.6.1.27). Catalysed by undecaprenyl-diphosphatase: J7445_08395.
- UDP-N-acetyl-alpha-D-glucosamine => UDP-2-acetamido-4-dehydro-2,6-dideoxyglucose. UDP-N-acetyl-alpha-D-glucosamine <=> UDP-2-acetamido-4-dehydro-2,6-dideoxyglucose + H2O (R10266, EC 4.2.1.135). Catalysed by UDP-N-acetylglucosamine 4,6-dehydratase: J7445_11515.
